A KEGG organism pathway
Organism: Actinobacillus equuli subsp. equuli (Prokaryotes > Bacteria > other Gammaproteobacteria > Actinobacillus)
The steps and any description are KEGG's general ones. This genome's genes are matched to them by orthology.

Reactions:
  7-Methyl-3-oxo-6-octenoyl-CoA => 5-Methylhex-4-enoyl-CoA. 7-Methyl-3-oxo-6-octenoyl-CoA + CoA <=> 5-Methylhex-4-enoyl-CoA + Acetyl-CoA (R08091, EC 2.3.1.16). Catalysed by acetyl-CoA acyltransferase: ACEE_05550.
  (2E)-5-Methylhexa-2,4-dienoyl-CoA => 3-Hydroxy-5-methylhex-4-enoyl-CoA. (2E)-5-Methylhexa-2,4-dienoyl-CoA + H2O <=> 3-Hydroxy-5-methylhex-4-enoyl-CoA (R08093, EC 4.2.1.17). Catalysed by 3-hydroxyacyl-CoA dehydrogenase / enoyl-CoA hydratase / 3-hydroxybutyryl-CoA epimerase: ACEE_05555.
  3-Hydroxy-5-methylhex-4-enoyl-CoA => 5-Methyl-3-oxo-4-hexenoyl-CoA. 3-Hydroxy-5-methylhex-4-enoyl-CoA + NAD+ <=> 5-Methyl-3-oxo-4-hexenoyl-CoA + NADH + H+ (R08094, EC 1.1.1.35). Catalysed by 3-hydroxyacyl-CoA dehydrogenase / enoyl-CoA hydratase / 3-hydroxybutyryl-CoA epimerase: ACEE_05555.
  5-Methyl-3-oxo-4-hexenoyl-CoA => 3-Methylcrotonyl-CoA. 5-Methyl-3-oxo-4-hexenoyl-CoA + CoA <=> 3-Methylcrotonyl-CoA + Acetyl-CoA (R08095, EC 2.3.1.16). Catalysed by acetyl-CoA acyltransferase: ACEE_05550.
  cis-2-Methyl-5-isopropylhexa-2,5-dienoyl-CoA => 3-Hydroxy-2,6-dimethyl-5-methylene-heptanoyl-CoA. cis-2-Methyl-5-isopropylhexa-2,5-dienoyl-CoA + H2O <=> 3-Hydroxy-2,6-dimethyl-5-methylene-heptanoyl-CoA (R06411, EC 4.2.1.17). Catalysed by 3-hydroxyacyl-CoA dehydrogenase / enoyl-CoA hydratase / 3-hydroxybutyryl-CoA epimerase: ACEE_05555.
  trans-2-Methyl-5-isopropylhexa-2,5-dienoyl-CoA => 3-Hydroxy-2,6-dimethyl-5-methylene-heptanoyl-CoA. trans-2-Methyl-5-isopropylhexa-2,5-dienoyl-CoA + H2O <=> 3-Hydroxy-2,6-dimethyl-5-methylene-heptanoyl-CoA (R06412, EC 4.2.1.17). Catalysed by 3-hydroxyacyl-CoA dehydrogenase / enoyl-CoA hydratase / 3-hydroxybutyryl-CoA epimerase: ACEE_05555.

Name of this pathway: Pinene, camphor and geraniol degradation - Actinobacillus equuli subsp. equuli
KEGG pathway aeu00907
Class: Metabolism > Metabolism of terpenoids and polyketides
